Tmem203
Organism: Mus musculus (translated from human by orthology)
Evidence: text mining, prediction, high-throughput screens or automatic expansion of pathway diagrams; not curated as such by hand
Identifier: Q8R235
Protein name: Transmembrane protein 203

Text-mined or predicted regulation:
1. Transcription factors without a cited paper, each regulates transcription of Tmem203: Ets1 [JASPAR, PAZAR, DoRothEA confidence C]; Gabpa [ENCODE-proximal]; Mitf [PAZAR, DoRothEA confidence D]